A KEGG organism pathway
Organism: Sulfitobacter sp. SK012 (Prokaryotes > Bacteria > Alphaproteobacteria > Sulfitobacter)
The steps and any description are KEGG's general ones. This genome's genes are matched to them by orthology.

## Genes
- nth (C1J03_21220): endonuclease III [K10773; EC 3.2.2.-, 4.2.99.18]
- C1J03_09080: uracil-DNA glycosylase [K03648; EC 3.2.2.27]
- mutY (C1J03_01810): A/G-specific adenine glycosylase [K03575; EC 3.2.2.31]
- C1J03_23265: DNA-formamidopyrimidine glycosylase [K10563; EC 3.2.2.23, 4.2.99.18]
- C1J03_09280: 3-methyladenine DNA glycosylase [K01247; EC 3.2.2.21]
- C1J03_04340: DNA-3-methyladenine glycosylase I [K01246; EC 3.2.2.20]
- C1J03_04150: uracil-DNA glycosylase [K21929; EC 3.2.2.27]
- xth (C1J03_01940): exodeoxyribonuclease III [K01142; EC 3.1.11.2]
- xth (C1J03_09295): exodeoxyribonuclease III [K01142; EC 3.1.11.2]
- C1J03_01590: DNA polymerase I [K02335; EC 2.7.7.7]
- recJ (C1J03_07795): single-stranded-DNA-specific exonuclease RecJ [K07462; EC 3.1.-.-]
- C1J03_12820: DNA ligase (NAD(+)) LigA [K01972; EC 6.5.1.2]

Name of this pathway: Base excision repair - Sulfitobacter sp. SK012
KEGG pathway sulz03410
Class: Genetic Information Processing > Replication and repair

Base excision repair (BER) is the predominant DNA damage repair pathway for the processing of small base lesions, derived from oxidation and alkylation damages. BER is normally defined as DNA repair initiated by lesion-specific DNA glycosylases and completed by either of the two sub-pathways: short-patch BER where only one nucleotide is replaced and long-patch BER where 2-13 nucleotides are replaced. Each sub-pathway of BER relies on the formation of protein complexes that assemble at the site of the DNA lesion and facilitate repair in a coordinated fashion. This process of complex formation appears to provide an increase in specificity and efficiency to the BER pathway, thereby facilitating the maintenance of genome integrity by preventing the accumulation of highly toxic repair intermediates.
